Reactions with no subsystem in Eremothecium sinecaudum (part 5 of 16)
Subsystem of ecModel_batch_improved (Yeast-Species-GEMs, ec_Eremothecium_sinecaudum_GEM), a genome-scale metabolic model of Eremothecium sinecaudum. It holds 3040 reactions and 490 genes.

774. ATP:D-erythrulose 4-phosphotransferase, EC 2.7.1.210
   ATP + D-erythrulose => ADP + H+ + D-erythrulose 4-phosphate  (cytoplasm)
   Genes: A0A120K2N6_9SACH
   Note: NOTES: added after Gapfilling;

775. nitrite transport via diffusion (extracellular to periplasm)
   Nitrite [extracellular] => Nitrite [cytoplasm]
   Note: NOTES: added after Gapfilling;

776. ADP/ATP transporter (reversible)
   ADP [mitochondrion] + ATP [cytoplasm] => ADP [cytoplasm] + ATP [mitochondrion]
   Genes: A0A120K0V3_9SACH

777. ammonia transport (reversible)
   ammonium [cytoplasm] => ammonium [extracellular]
   Genes: AW171_hschr42591 [A0A120K279_9SACH]

778. phosphate transport (reversible)
   H+ [cytoplasm] + phosphate [cytoplasm] => H+ [extracellular] + phosphate [extracellular]
   Genes: AW171_hschr31425 [A0A109UW06_9SACH] or A0A0X8HRW1_9SACH or A0A120K2G3_9SACH

779. sodium proton antiporter (reversible)
   H+ [cytoplasm] + sodium [extracellular] => H+ [extracellular] + sodium [cytoplasm]
   Genes: A0A109UZV0_9SACH or A0A120K146_9SACH

780. water diffusion (reversible)
   H2O [cytoplasm] => H2O [extracellular]
   Genes: AW171_hschr42688 [A0A0X8HSR2_9SACH]

781. ADP transport (reversible)
   ADP [nucleus] => ADP [cytoplasm]

782. ADP transport (reversible)
   ADP [endoplasmic reticulum] => ADP [cytoplasm]

783. AMP transport (reversible)
   AMP [cytoplasm] => AMP [nucleus]

784. ATP diffusion (reversible)
   ATP [nucleus] => ATP [cytoplasm]

785. ATP transport (reversible)
   ATP [endoplasmic reticulum] => ATP [cytoplasm]

786. CO2 transport (reversible)
   CO2 [endoplasmic reticulum] => CO2 [cytoplasm]

787. CO2 transport (reversible)
   CO2 [cytoplasm] => CO2 [nucleus]

788. CO2 transport (reversible)
   CO2 [peroxisome] => CO2 [cytoplasm]

789. CO2 transport (reversible)
   CO2 [mitochondrion] => CO2 [cytoplasm]

790. CO2 transport (reversible)
   CO2 [extracellular] => CO2 [cytoplasm]

791. coenzyme A transport (reversible)
   CoA [endoplasmic reticulum] => CoA [cytoplasm]

792. coenzyme A transport (reversible)
   CoA [nucleus] => CoA [cytoplasm]

793. coenzyme A transport (reversible)
   CoA [cytoplasm] => CoA [peroxisome]

794. diphosphate transport (reversible)
   diphosphate [peroxisome] => diphosphate [cytoplasm]

795. GDP transport (reversible)
   GDP [cytoplasm] => GDP [Golgi]

796. GDP transport (reversible)
   GDP [nucleus] => GDP [cytoplasm]

797. H+ diffusion (reversible)
   H+ [endoplasmic reticulum] => H+ [cytoplasm]

798. H+ diffusion (reversible)
   H+ [Golgi] => H+ [cytoplasm]

799. H+ diffusion (reversible)
   H+ [lipid particle] => H+ [cytoplasm]

800. H+ diffusion (reversible)
   H+ [nucleus] => H+ [cytoplasm]

801. H+ diffusion (reversible)
   H+ [peroxisome] => H+ [cytoplasm]

802. H+ diffusion (reversible)
   H+ [vacuole] => H+ [cytoplasm]

803. hydrogen peroxide transport (reversible)
   hydrogen peroxide [nucleus] => hydrogen peroxide [cytoplasm]

804. NADPH transport (reversible)
   NADPH [endoplasmic reticulum] => NADPH [cytoplasm]

805. NH3 transport (reversible)
   ammonium [mitochondrion] => ammonium [cytoplasm]

806. O2 transport (reversible)
   oxygen [endoplasmic reticulum] => oxygen [cytoplasm]

807. O2 transport (reversible)
   oxygen [mitochondrion] => oxygen [cytoplasm]

808. O2 transport (reversible)
   oxygen [cytoplasm] => oxygen [extracellular]

809. O2 transport (reversible)
   oxygen [peroxisome] => oxygen [cytoplasm]

810. phosphate transport (reversible)
   phosphate [vacuole] => phosphate [cytoplasm]
   Genes: AW171_hschr31425 [A0A109UW06_9SACH] or A0A120K2G3_9SACH

811. pyrophosphate transport (reversible)
   diphosphate [mitochondrion] => diphosphate [cytoplasm]

812. water diffusion (reversible)
   H2O [endoplasmic reticulum] => H2O [cytoplasm]
   Genes: AW171_hschr42688 [A0A0X8HSR2_9SACH]

813. water diffusion (reversible)
   H2O [Golgi] => H2O [cytoplasm]

814. water diffusion (reversible)
   H2O [mitochondrion] => H2O [cytoplasm]

815. water diffusion (reversible)
   H2O [nucleus] => H2O [cytoplasm]

816. water diffusion (reversible)
   H2O [peroxisome] => H2O [cytoplasm]

817. water diffusion (reversible)
   H2O [vacuole] => H2O [cytoplasm]

818. coenzyme A: cytoplasm to LP (reversible)
   CoA [lipid particle] => CoA [cytoplasm]

819. H+ transport, cytoplasm-ER membrane (reversible)
   H+ [endoplasmic reticulum membrane] => H+ [cytoplasm]

820. H2O transport, cytoplasm-ER membrane (reversible)
   H2O [endoplasmic reticulum membrane] => H2O [cytoplasm]
   Genes: AW171_hschr42688 [A0A0X8HSR2_9SACH]

821. CO2 transport, cytoplasm-ER membrane (reversible)
   CO2 [endoplasmic reticulum membrane] => CO2 [cytoplasm]

822. coenzyme A transport, cytoplasm-ER membrane (reversible)
   CoA [endoplasmic reticulum membrane] => CoA [cytoplasm]

823. NADPH transport, cytoplasm-ER membrane (reversible)
   NADPH [endoplasmic reticulum membrane] => NADPH [cytoplasm]

824. O2 transport, cytoplasm-ER membrane (reversible)
   oxygen [endoplasmic reticulum membrane] => oxygen [cytoplasm]

825. NADH transport, cytoplasm-ER membrane (reversible)
   NADH [endoplasmic reticulum membrane] => NADH [cytoplasm]

826. NAD transport, cytoplasm-ER membrane (reversible)
   NAD [endoplasmic reticulum membrane] => NAD [cytoplasm]

827. diphosphate transport, cytoplasm-ER membrane (reversible)
   diphosphate [endoplasmic reticulum membrane] => diphosphate [cytoplasm]

828. phosphate transport, cytoplasm-ER membrane (reversible)
   phosphate [endoplasmic reticulum membrane] => phosphate [cytoplasm]

829. CMP transport, cytoplasm-ER membrane (reversible)
   CMP [endoplasmic reticulum membrane] => CMP [cytoplasm]

830. ATP transport, cytoplasm-ER membrane (reversible)
   ATP [endoplasmic reticulum membrane] => ATP [cytoplasm]

831. AMP transport, cytoplasm-ER membrane (reversible)
   AMP [endoplasmic reticulum membrane] => AMP [cytoplasm]

832. NADPH transport, cytoplasm-lipid particle (reversible)
   NADPH [lipid particle] => NADPH [cytoplasm]

833. ATP transport, cytoplasm-lipid particle (reversible)
   ATP [lipid particle] => ATP [cytoplasm]

834. AMP transport, cytoplasm-lipid particle (reversible)
   AMP [lipid particle] => AMP [cytoplasm]

835. diphosphate transport, cytoplasm-lipid particle (reversible)
   diphosphate [lipid particle] => diphosphate [cytoplasm]

836. H2O transport, cytoplasm-lipid particle (reversible)
   H2O [lipid particle] => H2O [cytoplasm]

837. ATP transport, cytoplasm-cell envelope (reversible)
   ATP [cell envelope] => ATP [cytoplasm]

838. ADP transport, cytoplasm-cell envelope (reversible)
   ADP [cell envelope] => ADP [cytoplasm]

839. H+ transport, cytoplasm-cell envelope (reversible)
   H+ [cell envelope] => H+ [cytoplasm]

840. H2O transport, cytoplasm-cell envelope (reversible)
   H2O [cell envelope] => H2O [cytoplasm]
   Genes: AW171_hschr42688 [A0A0X8HSR2_9SACH]

841. phosphate transport, cytoplasm-cell envelope (reversible)
   phosphate [cell envelope] => phosphate [cytoplasm]
   Genes: AW171_hschr31425 [A0A109UW06_9SACH] or A0A0X8HRW1_9SACH or A0A120K2G3_9SACH

842. H2O transport, cytoplasm-vacuolar membrane (reversible)
   H2O [vacuolar membrane] => H2O [cytoplasm]

843. phosphate transport, cytoplasm-vacuolar membrane (reversible)
   phosphate [vacuolar membrane] => phosphate [cytoplasm]
   Genes: AW171_hschr31425 [A0A109UW06_9SACH] or A0A120K2G3_9SACH

844. H+ transport, cytoplasm-vacuolar membrane (reversible)
   H+ [vacuolar membrane] => H+ [cytoplasm]

845. ATP transport, cytoplasm-vacuolar membrane (reversible)
   ATP [vacuolar membrane] => ATP [cytoplasm]

846. ADP transport, cytoplasm-vacuolar membrane (reversible)
   ADP [vacuolar membrane] => ADP [cytoplasm]

847. carbon dioxide transport, cytoplasm-vacuolar membrane (reversible)
   CO2 [vacuolar membrane] => CO2 [cytoplasm]

848. H2O transport, cytoplasm-Golgi membrane (reversible)
   H2O [Golgi membrane] => H2O [cytoplasm]

849. phosphate transport, cytoplasm-Golgi membrane (reversible)
   phosphate [Golgi membrane] => phosphate [cytoplasm]

850. H+ transport, cytoplasm-Golgi membrane (reversible)
   H+ [Golgi membrane] => H+ [cytoplasm]

851. carbon dioxide transport, cytoplasm-Golgi membrane (reversible)
   CO2 [Golgi membrane] => CO2 [cytoplasm]

852. ATP transport, cytoplasm-Golgi membrane (reversible)
   ATP [Golgi membrane] => ATP [cytoplasm]

853. ADP transport, cytoplasm-Golgi membrane (reversible)
   ADP [Golgi membrane] => ADP [cytoplasm]

854. H2O transport, cytoplasm-mitochondrial membrane (reversible)
   H2O [mitochondrial membrane] => H2O [cytoplasm]

855. carbon dioxide transport, cytoplasm-mitochondrial membrane (reversible)
   CO2 [mitochondrial membrane] => CO2 [cytoplasm]

856. coenzyme A transport, mitochondrial membrane-cytoplasm (reversible)
   CoA [cytoplasm] => CoA [mitochondrial membrane]
   Genes: A0A0X8HVP0_9SACH

857. H+ transport, mitochondrion-mitochondrial membrane (reversible)
   H+ [mitochondrial membrane] => H+ [mitochondrion]

858. CMP transport, mitochondrion-mitochondrial membrane (reversible)
   CMP [mitochondrial membrane] => CMP [mitochondrion]
   Genes: A0A0X8HSX4_9SACH

859. phosphate transport, mitochondrion-mitochondrial membrane (reversible)
   phosphate [mitochondrial membrane] => phosphate [mitochondrion]
   Genes: A0A0X8HT66_9SACH

860. diphosphate transport, mitochondrion-mitochondrial membrane (reversible)
   diphosphate [mitochondrial membrane] => diphosphate [mitochondrion]

861. Polyphosphate phosphohydrolase (reversible), EC 3.6.1.10, 3.6.1.-, 3.6.1.11
   H+ + 2 phosphate => H2O + polyphosphate  (cytoplasm)
   Genes: A0A0X8HT34_9SACH
   Note: NOTES: added after new annotation (PR #142)

862. Polyphosphate phosphohydrolase, EC 3.6.1.10, 3.6.1.-, 3.6.1.11
   H2O + polyphosphate => H+ + 2 phosphate  (cytoplasm)
   Genes: A0A0X8HT34_9SACH
   Note: NOTES: added after new annotation (PR #142)

863. Pyrophosphate transport in via proton symport (reversible)
   diphosphate [cytoplasm] + 2 H+ [cytoplasm] => 2 H+ [extracellular] + diphosphate [extracellular]
   Note: NOTES: added after the Biolog update (PR #149); seed:rxn11395;diphosphate_P Source

864. AMP transport in/out via proton symport (reversible)
   AMP [cytoplasm] + H+ [cytoplasm] => H+ [extracellular] + AMP [extracellular]
   Note: NOTES: added after the Biolog update (PR #149); seed:rxn05497;AMP_P Source

865. CMP transport in/out via proton symport (reversible)
   CMP [cytoplasm] + H+ [cytoplasm] => H+ [extracellular] + CMP [extracellular]
   Note: NOTES: added after the Biolog update (PR #149); seed:rxn05525;CMP_P Source

866. phosphate transport (reversible)
   phosphate [Golgi] => phosphate [cytoplasm]
   Note: NOTES: added after Gapfilling (PR #185); MNXR102871

867. UDP transport (reversible)
   UDP [Golgi] => UDP [cytoplasm]
   Note: NOTES: added after Gapfilling (PR #185); MNXR105076

868. UDP transport (reversible)
   UDP [nucleus] => UDP [cytoplasm]
   Note: NOTES: added after Gapfilling (PR #185); MNXR105076

869. ATP transport (reversible), EC 2.7.4.6
   ADP [cytoplasm] + ATP [vacuole] => ATP [cytoplasm] + ADP [vacuole]
   Note: NOTES: added after Gapfilling (PR #185); MNXR96123

870. ATP transport (reversible), EC 2.7.4.6
   ADP [cytoplasm] + ATP [endoplasmic reticulum membrane] => ATP [cytoplasm] + ADP [endoplasmic reticulum membrane]
   Note: NOTES: added after Gapfilling (PR #185); MNXR96123

871. draw_prot_A0A0X8HQP7
   51.8898 prot_pool => prot_A0A0X8HQP7  (cytoplasm)
   Genes: A0A0X8HQP7_9SACH

872. draw_prot_A0A0X8HQS7
   18.1978 prot_pool => prot_A0A0X8HQS7  (cytoplasm)
   Genes: A0A0X8HQS7_9SACH

873. draw_prot_A0A0X8HQT7
   32.9423 prot_pool => prot_A0A0X8HQT7  (cytoplasm)
   Genes: COQ5 [A0A0X8HQT7_9SACH]

874. draw_prot_A0A0X8HR56
   47.0764 prot_pool => prot_A0A0X8HR56  (cytoplasm)
   Genes: A0A0X8HR56_9SACH

875. draw_prot_A0A0X8HR58
   31.578 prot_pool => prot_A0A0X8HR58  (cytoplasm)
   Genes: A0A0X8HR58_9SACH

876. draw_prot_A0A0X8HR59
   6.6777 prot_pool => prot_A0A0X8HR59  (cytoplasm)
   Genes: A0A0X8HR59_9SACH

877. draw_prot_A0A0X8HR76
   8.4578 prot_pool => prot_A0A0X8HR76  (cytoplasm)
   Genes: A0A0X8HR76_9SACH

878. draw_prot_A0A0X8HR89
   99.4858 prot_pool => prot_A0A0X8HR89  (cytoplasm)
   Genes: A0A0X8HR89_9SACH

879. draw_prot_A0A0X8HRB3
   49.4552 prot_pool => prot_A0A0X8HRB3  (cytoplasm)
   Genes: A0A0X8HRB3_9SACH

880. draw_prot_A0A0X8HRB5
   131.997 prot_pool => prot_A0A0X8HRB5  (cytoplasm)
   Genes: A0A0X8HRB5_9SACH

881. phosphatidyl-L-serine (1-16:0, 2-16:1) transport, ER membrane-Golgi membrane (No1)
   pmet_r_3813 [endoplasmic reticulum membrane] + 1.0288e-10 prot_A0A0X8HRB5 [cytoplasm] => phosphatidyl-L-serine (1-16:0, 2-16:1) [Golgi membrane]
   Genes: A0A0X8HRB5_9SACH

882. phosphatidyl-L-serine (1-16:0, 2-16:1) transport, ER membrane-Golgi membrane (reversible) (arm)
   phosphatidyl-L-serine (1-16:0, 2-16:1) => pmet_r_3813_REV  (Golgi membrane)
   Genes: A0A0X8HRB5_9SACH or A0A0X8HUL3_9SACH

883. phosphatidyl-L-serine (1-16:0, 2-16:1) transport, ER membrane-Golgi membrane (reversible) (No1)
   1.0288e-10 prot_A0A0X8HRB5 [cytoplasm] + pmet_r_3813_REV [Golgi membrane] => phosphatidyl-L-serine (1-16:0, 2-16:1) [endoplasmic reticulum membrane]
   Genes: A0A0X8HRB5_9SACH

884. phosphatidyl-L-serine (1-16:0, 2-16:1) [endoplasmic reticulum membrane] SLIME rxn
   phosphatidyl-L-serine (1-16:0, 2-16:1) [endoplasmic reticulum membrane] => 0.733964 phosphatidyl-L-serine backbone [endoplasmic reticulum membrane] + 0.256429 C16:0 chain [cytoplasm] + 0.254413 C16:1 chain [cytoplasm]
   Note: NOTES: pseudo-reaction part of the SLIMEr formalism (PR #112); units in mg/gDWh

885. phosphatidyl-L-serine transport, ER membrane-cytoplasm
   phosphatidyl-L-serine backbone [endoplasmic reticulum membrane] => phosphatidyl-L-serine backbone [cytoplasm]
   Note: NOTES: pseudo-reaction part of the SLIMEr formalism (PR #112); units in mg/gDWh

886. phosphatidyl-L-serine transport, ER membrane-cytoplasm (reversible)
   phosphatidyl-L-serine backbone [cytoplasm] => phosphatidyl-L-serine backbone [endoplasmic reticulum membrane]
   Note: NOTES: pseudo-reaction part of the SLIMEr formalism (PR #112); units in mg/gDWh

887. phosphatidyl-L-serine (1-16:0, 2-16:1) transport, ER membrane-mitochondrial membrane
   phosphatidyl-L-serine (1-16:0, 2-16:1) [endoplasmic reticulum membrane] => phosphatidyl-L-serine (1-16:0, 2-16:1) [mitochondrial membrane]

888. phosphatidyl-L-serine (1-16:0, 2-16:1) transport, ER membrane-mitochondrial membrane (reversible)
   phosphatidyl-L-serine (1-16:0, 2-16:1) [mitochondrial membrane] => phosphatidyl-L-serine (1-16:0, 2-16:1) [endoplasmic reticulum membrane]

889. phosphatidyl-L-serine (1-16:0, 2-16:1) transport, ER membrane-vacuolar membrane
   phosphatidyl-L-serine (1-16:0, 2-16:1) [endoplasmic reticulum membrane] => phosphatidyl-L-serine (1-16:0, 2-16:1) [vacuolar membrane]

890. phosphatidyl-L-serine (1-16:0, 2-16:1) transport, ER membrane-vacuolar membrane (reversible)
   phosphatidyl-L-serine (1-16:0, 2-16:1) [vacuolar membrane] => phosphatidyl-L-serine (1-16:0, 2-16:1) [endoplasmic reticulum membrane]

891. phosphatidyl-L-serine (1-16:0, 2-16:1) transport, ER membrane-Golgi membrane (arm)
   phosphatidyl-L-serine (1-16:0, 2-16:1) => pmet_r_3813  (endoplasmic reticulum membrane)
   Genes: A0A0X8HRB5_9SACH or A0A0X8HUL3_9SACH

892. phosphatidyl-L-serine (1-16:0, 2-16:1) transport, ER membrane-Golgi membrane (No2)
   pmet_r_3813 [endoplasmic reticulum membrane] + 1.0288e-10 prot_A0A0X8HUL3 [cytoplasm] => phosphatidyl-L-serine (1-16:0, 2-16:1) [Golgi membrane]
   Genes: A0A0X8HUL3_9SACH

893. phosphatidyl-L-serine (1-16:0, 2-16:1) transport, ER membrane-cell envelope (No1)
   phosphatidyl-L-serine (1-16:0, 2-16:1) [endoplasmic reticulum membrane] + 1.0288e-10 prot_A0A0X8HRB5 [cytoplasm] => phosphatidyl-L-serine (1-16:0, 2-16:1) [cell envelope]
   Genes: A0A0X8HRB5_9SACH

894. phosphatidyl-L-serine (1-16:0, 2-16:1) transport, ER membrane-cell envelope (reversible) (No1)
   phosphatidyl-L-serine (1-16:0, 2-16:1) [cell envelope] + 1.0288e-10 prot_A0A0X8HRB5 [cytoplasm] => phosphatidyl-L-serine (1-16:0, 2-16:1) [endoplasmic reticulum membrane]
   Genes: A0A0X8HRB5_9SACH

895. phosphatidyl-L-serine (1-16:0, 2-16:1) transport, ER membrane-Golgi membrane (reversible) (No2)
   1.0288e-10 prot_A0A0X8HUL3 [cytoplasm] + pmet_r_3813_REV [Golgi membrane] => phosphatidyl-L-serine (1-16:0, 2-16:1) [endoplasmic reticulum membrane]
   Genes: A0A0X8HUL3_9SACH

896. phosphatidyl-L-serine (1-16:1, 2-16:1) transport, ER membrane-Golgi membrane (No1)
   1.0288e-10 prot_A0A0X8HRB5 [cytoplasm] + pmet_r_3814 [endoplasmic reticulum membrane] => phosphatidyl-L-serine (1-16:1, 2-16:1) [Golgi membrane]
   Genes: A0A0X8HRB5_9SACH

897. phosphatidyl-L-serine (1-16:1, 2-16:1) transport, ER membrane-Golgi membrane (reversible) (arm)
   phosphatidyl-L-serine (1-16:1, 2-16:1) => pmet_r_3814_REV  (Golgi membrane)
   Genes: A0A0X8HRB5_9SACH or A0A0X8HUL3_9SACH

898. phosphatidyl-L-serine (1-16:1, 2-16:1) transport, ER membrane-Golgi membrane (reversible) (No1)
   1.0288e-10 prot_A0A0X8HRB5 [cytoplasm] + pmet_r_3814_REV [Golgi membrane] => phosphatidyl-L-serine (1-16:1, 2-16:1) [endoplasmic reticulum membrane]
   Genes: A0A0X8HRB5_9SACH

899. phosphatidyl-L-serine (1-16:1, 2-16:1) [endoplasmic reticulum membrane] SLIME rxn
   phosphatidyl-L-serine (1-16:1, 2-16:1) [endoplasmic reticulum membrane] => 0.731948 phosphatidyl-L-serine backbone [endoplasmic reticulum membrane] + 0.508826 C16:1 chain [cytoplasm]
   Note: NOTES: pseudo-reaction part of the SLIMEr formalism (PR #112); units in mg/gDWh

900. phosphatidyl-L-serine (1-16:1, 2-16:1) transport, ER membrane-mitochondrial membrane
   phosphatidyl-L-serine (1-16:1, 2-16:1) [endoplasmic reticulum membrane] => phosphatidyl-L-serine (1-16:1, 2-16:1) [mitochondrial membrane]

901. phosphatidyl-L-serine (1-16:1, 2-16:1) transport, ER membrane-mitochondrial membrane (reversible)
   phosphatidyl-L-serine (1-16:1, 2-16:1) [mitochondrial membrane] => phosphatidyl-L-serine (1-16:1, 2-16:1) [endoplasmic reticulum membrane]

902. phosphatidyl-L-serine (1-16:1, 2-16:1) transport, ER membrane-vacuolar membrane
   phosphatidyl-L-serine (1-16:1, 2-16:1) [endoplasmic reticulum membrane] => phosphatidyl-L-serine (1-16:1, 2-16:1) [vacuolar membrane]

903. phosphatidyl-L-serine (1-16:1, 2-16:1) transport, ER membrane-vacuolar membrane (reversible)
   phosphatidyl-L-serine (1-16:1, 2-16:1) [vacuolar membrane] => phosphatidyl-L-serine (1-16:1, 2-16:1) [endoplasmic reticulum membrane]

904. phosphatidyl-L-serine (1-16:1, 2-16:1) transport, ER membrane-Golgi membrane (arm)
   phosphatidyl-L-serine (1-16:1, 2-16:1) => pmet_r_3814  (endoplasmic reticulum membrane)
   Genes: A0A0X8HRB5_9SACH or A0A0X8HUL3_9SACH

905. phosphatidyl-L-serine (1-16:1, 2-16:1) transport, ER membrane-Golgi membrane (No2)
   1.0288e-10 prot_A0A0X8HUL3 [cytoplasm] + pmet_r_3814 [endoplasmic reticulum membrane] => phosphatidyl-L-serine (1-16:1, 2-16:1) [Golgi membrane]
   Genes: A0A0X8HUL3_9SACH

906. phosphatidyl-L-serine (1-16:1, 2-16:1) transport, ER membrane-cell envelope (No1)
   phosphatidyl-L-serine (1-16:1, 2-16:1) [endoplasmic reticulum membrane] + 1.0288e-10 prot_A0A0X8HRB5 [cytoplasm] => phosphatidyl-L-serine (1-16:1, 2-16:1) [cell envelope]
   Genes: A0A0X8HRB5_9SACH

907. phosphatidyl-L-serine (1-16:1, 2-16:1) transport, ER membrane-cell envelope (reversible) (No1)
   phosphatidyl-L-serine (1-16:1, 2-16:1) [cell envelope] + 1.0288e-10 prot_A0A0X8HRB5 [cytoplasm] => phosphatidyl-L-serine (1-16:1, 2-16:1) [endoplasmic reticulum membrane]
   Genes: A0A0X8HRB5_9SACH

908. phosphatidyl-L-serine (1-16:1, 2-16:1) transport, ER membrane-Golgi membrane (reversible) (No2)
   1.0288e-10 prot_A0A0X8HUL3 [cytoplasm] + pmet_r_3814_REV [Golgi membrane] => phosphatidyl-L-serine (1-16:1, 2-16:1) [endoplasmic reticulum membrane]
   Genes: A0A0X8HUL3_9SACH

909. phosphatidyl-L-serine (1-18:0, 2-16:1) transport, ER membrane-Golgi membrane (No1)
   1.0288e-10 prot_A0A0X8HRB5 [cytoplasm] + pmet_r_3815 [endoplasmic reticulum membrane] => phosphatidyl-L-serine (1-18:0, 2-16:1) [Golgi membrane]
   Genes: A0A0X8HRB5_9SACH

910. phosphatidyl-L-serine (1-18:0, 2-16:1) transport, ER membrane-Golgi membrane (reversible) (arm)
   phosphatidyl-L-serine (1-18:0, 2-16:1) => pmet_r_3815_REV  (Golgi membrane)
   Genes: A0A0X8HRB5_9SACH or A0A0X8HUL3_9SACH

911. phosphatidyl-L-serine (1-18:0, 2-16:1) transport, ER membrane-Golgi membrane (reversible) (No1)
   1.0288e-10 prot_A0A0X8HRB5 [cytoplasm] + pmet_r_3815_REV [Golgi membrane] => phosphatidyl-L-serine (1-18:0, 2-16:1) [endoplasmic reticulum membrane]
   Genes: A0A0X8HRB5_9SACH

912. phosphatidyl-L-serine (1-18:0, 2-16:1) [endoplasmic reticulum membrane] SLIME rxn
   phosphatidyl-L-serine (1-18:0, 2-16:1) [endoplasmic reticulum membrane] => 0.762018 phosphatidyl-L-serine backbone [endoplasmic reticulum membrane] + 0.254413 C16:1 chain [cytoplasm] + 0.284483 C18:0 chain [cytoplasm]
   Note: NOTES: pseudo-reaction part of the SLIMEr formalism (PR #112); units in mg/gDWh

913. phosphatidyl-L-serine (1-18:0, 2-16:1) transport, ER membrane-mitochondrial membrane
   phosphatidyl-L-serine (1-18:0, 2-16:1) [endoplasmic reticulum membrane] => phosphatidyl-L-serine (1-18:0, 2-16:1) [mitochondrial membrane]

914. phosphatidyl-L-serine (1-18:0, 2-16:1) transport, ER membrane-mitochondrial membrane (reversible)
   phosphatidyl-L-serine (1-18:0, 2-16:1) [mitochondrial membrane] => phosphatidyl-L-serine (1-18:0, 2-16:1) [endoplasmic reticulum membrane]

915. phosphatidyl-L-serine (1-18:0, 2-16:1) transport, ER membrane-vacuolar membrane
   phosphatidyl-L-serine (1-18:0, 2-16:1) [endoplasmic reticulum membrane] => phosphatidyl-L-serine (1-18:0, 2-16:1) [vacuolar membrane]

916. phosphatidyl-L-serine (1-18:0, 2-16:1) transport, ER membrane-vacuolar membrane (reversible)
   phosphatidyl-L-serine (1-18:0, 2-16:1) [vacuolar membrane] => phosphatidyl-L-serine (1-18:0, 2-16:1) [endoplasmic reticulum membrane]

917. phosphatidyl-L-serine (1-18:0, 2-16:1) transport, ER membrane-Golgi membrane (arm)
   phosphatidyl-L-serine (1-18:0, 2-16:1) => pmet_r_3815  (endoplasmic reticulum membrane)
   Genes: A0A0X8HRB5_9SACH or A0A0X8HUL3_9SACH

918. phosphatidyl-L-serine (1-18:0, 2-16:1) transport, ER membrane-Golgi membrane (No2)
   1.0288e-10 prot_A0A0X8HUL3 [cytoplasm] + pmet_r_3815 [endoplasmic reticulum membrane] => phosphatidyl-L-serine (1-18:0, 2-16:1) [Golgi membrane]
   Genes: A0A0X8HUL3_9SACH

919. phosphatidyl-L-serine (1-18:0, 2-16:1) transport, ER membrane-cell envelope (No1)
   phosphatidyl-L-serine (1-18:0, 2-16:1) [endoplasmic reticulum membrane] + 1.0288e-10 prot_A0A0X8HRB5 [cytoplasm] => phosphatidyl-L-serine (1-18:0, 2-16:1) [cell envelope]
   Genes: A0A0X8HRB5_9SACH

920. phosphatidyl-L-serine (1-18:0, 2-16:1) transport, ER membrane-cell envelope (reversible) (No1)
   phosphatidyl-L-serine (1-18:0, 2-16:1) [cell envelope] + 1.0288e-10 prot_A0A0X8HRB5 [cytoplasm] => phosphatidyl-L-serine (1-18:0, 2-16:1) [endoplasmic reticulum membrane]
   Genes: A0A0X8HRB5_9SACH

921. phosphatidyl-L-serine (1-18:0, 2-16:1) transport, ER membrane-Golgi membrane (reversible) (No2)
   1.0288e-10 prot_A0A0X8HUL3 [cytoplasm] + pmet_r_3815_REV [Golgi membrane] => phosphatidyl-L-serine (1-18:0, 2-16:1) [endoplasmic reticulum membrane]
   Genes: A0A0X8HUL3_9SACH

922. phosphatidyl-L-serine (1-18:1, 2-16:1) transport, ER membrane-Golgi membrane (No1)
   1.0288e-10 prot_A0A0X8HRB5 [cytoplasm] + pmet_r_3816 [endoplasmic reticulum membrane] => phosphatidyl-L-serine (1-18:1, 2-16:1) [Golgi membrane]
   Genes: A0A0X8HRB5_9SACH

923. phosphatidyl-L-serine (1-18:1, 2-16:1) transport, ER membrane-Golgi membrane (reversible) (arm)
   phosphatidyl-L-serine (1-18:1, 2-16:1) => pmet_r_3816_REV  (Golgi membrane)
   Genes: A0A0X8HRB5_9SACH or A0A0X8HUL3_9SACH

924. phosphatidyl-L-serine (1-18:1, 2-16:1) transport, ER membrane-Golgi membrane (reversible) (No1)
   1.0288e-10 prot_A0A0X8HRB5 [cytoplasm] + pmet_r_3816_REV [Golgi membrane] => phosphatidyl-L-serine (1-18:1, 2-16:1) [endoplasmic reticulum membrane]
   Genes: A0A0X8HRB5_9SACH

925. phosphatidyl-L-serine (1-18:1, 2-16:1) [endoplasmic reticulum membrane] SLIME rxn
   phosphatidyl-L-serine (1-18:1, 2-16:1) [endoplasmic reticulum membrane] => 0.760002 phosphatidyl-L-serine backbone [endoplasmic reticulum membrane] + 0.254413 C16:1 chain [cytoplasm] + 0.282467 C18:1 chain [cytoplasm]
   Note: NOTES: pseudo-reaction part of the SLIMEr formalism (PR #112); units in mg/gDWh

926. phosphatidyl-L-serine (1-18:1, 2-16:1) transport, ER membrane-mitochondrial membrane
   phosphatidyl-L-serine (1-18:1, 2-16:1) [endoplasmic reticulum membrane] => phosphatidyl-L-serine (1-18:1, 2-16:1) [mitochondrial membrane]

927. phosphatidyl-L-serine (1-18:1, 2-16:1) transport, ER membrane-mitochondrial membrane (reversible)
   phosphatidyl-L-serine (1-18:1, 2-16:1) [mitochondrial membrane] => phosphatidyl-L-serine (1-18:1, 2-16:1) [endoplasmic reticulum membrane]

928. phosphatidyl-L-serine (1-18:1, 2-16:1) transport, ER membrane-vacuolar membrane
   phosphatidyl-L-serine (1-18:1, 2-16:1) [endoplasmic reticulum membrane] => phosphatidyl-L-serine (1-18:1, 2-16:1) [vacuolar membrane]

929. phosphatidyl-L-serine (1-18:1, 2-16:1) transport, ER membrane-vacuolar membrane (reversible)
   phosphatidyl-L-serine (1-18:1, 2-16:1) [vacuolar membrane] => phosphatidyl-L-serine (1-18:1, 2-16:1) [endoplasmic reticulum membrane]

930. phosphatidyl-L-serine (1-18:1, 2-16:1) transport, ER membrane-Golgi membrane (arm)
   phosphatidyl-L-serine (1-18:1, 2-16:1) => pmet_r_3816  (endoplasmic reticulum membrane)
   Genes: A0A0X8HRB5_9SACH or A0A0X8HUL3_9SACH

931. phosphatidyl-L-serine (1-18:1, 2-16:1) transport, ER membrane-Golgi membrane (No2)
   1.0288e-10 prot_A0A0X8HUL3 [cytoplasm] + pmet_r_3816 [endoplasmic reticulum membrane] => phosphatidyl-L-serine (1-18:1, 2-16:1) [Golgi membrane]
   Genes: A0A0X8HUL3_9SACH

932. phosphatidyl-L-serine (1-18:1, 2-16:1) transport, ER membrane-cell envelope (No1)
   phosphatidyl-L-serine (1-18:1, 2-16:1) [endoplasmic reticulum membrane] + 1.0288e-10 prot_A0A0X8HRB5 [cytoplasm] => phosphatidyl-L-serine (1-18:1, 2-16:1) [cell envelope]
   Genes: A0A0X8HRB5_9SACH

933. phosphatidyl-L-serine (1-18:1, 2-16:1) transport, ER membrane-cell envelope (reversible) (No1)
   phosphatidyl-L-serine (1-18:1, 2-16:1) [cell envelope] + 1.0288e-10 prot_A0A0X8HRB5 [cytoplasm] => phosphatidyl-L-serine (1-18:1, 2-16:1) [endoplasmic reticulum membrane]
   Genes: A0A0X8HRB5_9SACH

934. phosphatidyl-L-serine (1-18:1, 2-16:1) transport, ER membrane-Golgi membrane (reversible) (No2)
   1.0288e-10 prot_A0A0X8HUL3 [cytoplasm] + pmet_r_3816_REV [Golgi membrane] => phosphatidyl-L-serine (1-18:1, 2-16:1) [endoplasmic reticulum membrane]
   Genes: A0A0X8HUL3_9SACH

935. phosphatidyl-L-serine (1-16:0, 2-18:1) transport, ER membrane-Golgi membrane (No1)
   1.0288e-10 prot_A0A0X8HRB5 [cytoplasm] + pmet_r_3817 [endoplasmic reticulum membrane] => phosphatidyl-L-serine (1-16:0, 2-18:1) [Golgi membrane]
   Genes: A0A0X8HRB5_9SACH

936. phosphatidyl-L-serine (1-16:0, 2-18:1) transport, ER membrane-Golgi membrane (reversible) (arm)
   phosphatidyl-L-serine (1-16:0, 2-18:1) => pmet_r_3817_REV  (Golgi membrane)
   Genes: A0A0X8HRB5_9SACH or A0A0X8HUL3_9SACH

937. phosphatidyl-L-serine (1-16:0, 2-18:1) transport, ER membrane-Golgi membrane (reversible) (No1)
   1.0288e-10 prot_A0A0X8HRB5 [cytoplasm] + pmet_r_3817_REV [Golgi membrane] => phosphatidyl-L-serine (1-16:0, 2-18:1) [endoplasmic reticulum membrane]
   Genes: A0A0X8HRB5_9SACH

938. phosphatidyl-L-serine (1-16:0, 2-18:1) [endoplasmic reticulum membrane] SLIME rxn
   phosphatidyl-L-serine (1-16:0, 2-18:1) [endoplasmic reticulum membrane] => 0.762018 phosphatidyl-L-serine backbone [endoplasmic reticulum membrane] + 0.256429 C16:0 chain [cytoplasm] + 0.282467 C18:1 chain [cytoplasm]
   Note: NOTES: pseudo-reaction part of the SLIMEr formalism (PR #112); units in mg/gDWh

939. phosphatidyl-L-serine (1-16:0, 2-18:1) transport, ER membrane-mitochondrial membrane
   phosphatidyl-L-serine (1-16:0, 2-18:1) [endoplasmic reticulum membrane] => phosphatidyl-L-serine (1-16:0, 2-18:1) [mitochondrial membrane]

940. phosphatidyl-L-serine (1-16:0, 2-18:1) transport, ER membrane-mitochondrial membrane (reversible)
   phosphatidyl-L-serine (1-16:0, 2-18:1) [mitochondrial membrane] => phosphatidyl-L-serine (1-16:0, 2-18:1) [endoplasmic reticulum membrane]

941. phosphatidyl-L-serine (1-16:0, 2-18:1) transport, ER membrane-vacuolar membrane
   phosphatidyl-L-serine (1-16:0, 2-18:1) [endoplasmic reticulum membrane] => phosphatidyl-L-serine (1-16:0, 2-18:1) [vacuolar membrane]

942. phosphatidyl-L-serine (1-16:0, 2-18:1) transport, ER membrane-vacuolar membrane (reversible)
   phosphatidyl-L-serine (1-16:0, 2-18:1) [vacuolar membrane] => phosphatidyl-L-serine (1-16:0, 2-18:1) [endoplasmic reticulum membrane]

943. phosphatidyl-L-serine (1-16:0, 2-18:1) transport, ER membrane-Golgi membrane (arm)
   phosphatidyl-L-serine (1-16:0, 2-18:1) => pmet_r_3817  (endoplasmic reticulum membrane)
   Genes: A0A0X8HRB5_9SACH or A0A0X8HUL3_9SACH

944. phosphatidyl-L-serine (1-16:0, 2-18:1) transport, ER membrane-Golgi membrane (No2)
   1.0288e-10 prot_A0A0X8HUL3 [cytoplasm] + pmet_r_3817 [endoplasmic reticulum membrane] => phosphatidyl-L-serine (1-16:0, 2-18:1) [Golgi membrane]
   Genes: A0A0X8HUL3_9SACH

945. phosphatidyl-L-serine (1-16:0, 2-18:1) transport, ER membrane-cell envelope (No1)
   phosphatidyl-L-serine (1-16:0, 2-18:1) [endoplasmic reticulum membrane] + 1.0288e-10 prot_A0A0X8HRB5 [cytoplasm] => phosphatidyl-L-serine (1-16:0, 2-18:1) [cell envelope]
   Genes: A0A0X8HRB5_9SACH

946. phosphatidyl-L-serine (1-16:0, 2-18:1) transport, ER membrane-cell envelope (reversible) (No1)
   phosphatidyl-L-serine (1-16:0, 2-18:1) [cell envelope] + 1.0288e-10 prot_A0A0X8HRB5 [cytoplasm] => phosphatidyl-L-serine (1-16:0, 2-18:1) [endoplasmic reticulum membrane]
   Genes: A0A0X8HRB5_9SACH

947. phosphatidyl-L-serine (1-16:0, 2-18:1) transport, ER membrane-Golgi membrane (reversible) (No2)
   1.0288e-10 prot_A0A0X8HUL3 [cytoplasm] + pmet_r_3817_REV [Golgi membrane] => phosphatidyl-L-serine (1-16:0, 2-18:1) [endoplasmic reticulum membrane]
   Genes: A0A0X8HUL3_9SACH

948. phosphatidyl-L-serine (1-16:1, 2-18:1) transport, ER membrane-Golgi membrane (No1)
   1.0288e-10 prot_A0A0X8HRB5 [cytoplasm] + pmet_r_3818 [endoplasmic reticulum membrane] => phosphatidyl-L-serine (1-16:1, 2-18:1) [Golgi membrane]
   Genes: A0A0X8HRB5_9SACH

949. phosphatidyl-L-serine (1-16:1, 2-18:1) transport, ER membrane-Golgi membrane (reversible) (arm)
   phosphatidyl-L-serine (1-16:1, 2-18:1) => pmet_r_3818_REV  (Golgi membrane)
   Genes: A0A0X8HRB5_9SACH or A0A0X8HUL3_9SACH

950. phosphatidyl-L-serine (1-16:1, 2-18:1) transport, ER membrane-Golgi membrane (reversible) (No1)
   1.0288e-10 prot_A0A0X8HRB5 [cytoplasm] + pmet_r_3818_REV [Golgi membrane] => phosphatidyl-L-serine (1-16:1, 2-18:1) [endoplasmic reticulum membrane]
   Genes: A0A0X8HRB5_9SACH

951. phosphatidyl-L-serine (1-16:1, 2-18:1) [endoplasmic reticulum membrane] SLIME rxn
   phosphatidyl-L-serine (1-16:1, 2-18:1) [endoplasmic reticulum membrane] => 0.760002 phosphatidyl-L-serine backbone [endoplasmic reticulum membrane] + 0.254413 C16:1 chain [cytoplasm] + 0.282467 C18:1 chain [cytoplasm]
   Note: NOTES: pseudo-reaction part of the SLIMEr formalism (PR #112); units in mg/gDWh

952. phosphatidyl-L-serine (1-16:1, 2-18:1) transport, ER membrane-mitochondrial membrane
   phosphatidyl-L-serine (1-16:1, 2-18:1) [endoplasmic reticulum membrane] => phosphatidyl-L-serine (1-16:1, 2-18:1) [mitochondrial membrane]

953. phosphatidyl-L-serine (1-16:1, 2-18:1) transport, ER membrane-mitochondrial membrane (reversible)
   phosphatidyl-L-serine (1-16:1, 2-18:1) [mitochondrial membrane] => phosphatidyl-L-serine (1-16:1, 2-18:1) [endoplasmic reticulum membrane]

954. phosphatidyl-L-serine (1-16:1, 2-18:1) transport, ER membrane-vacuolar membrane
   phosphatidyl-L-serine (1-16:1, 2-18:1) [endoplasmic reticulum membrane] => phosphatidyl-L-serine (1-16:1, 2-18:1) [vacuolar membrane]

955. phosphatidyl-L-serine (1-16:1, 2-18:1) transport, ER membrane-vacuolar membrane (reversible)
   phosphatidyl-L-serine (1-16:1, 2-18:1) [vacuolar membrane] => phosphatidyl-L-serine (1-16:1, 2-18:1) [endoplasmic reticulum membrane]

956. phosphatidyl-L-serine (1-16:1, 2-18:1) transport, ER membrane-Golgi membrane (arm)
   phosphatidyl-L-serine (1-16:1, 2-18:1) => pmet_r_3818  (endoplasmic reticulum membrane)
   Genes: A0A0X8HRB5_9SACH or A0A0X8HUL3_9SACH

957. phosphatidyl-L-serine (1-16:1, 2-18:1) transport, ER membrane-Golgi membrane (No2)
   1.0288e-10 prot_A0A0X8HUL3 [cytoplasm] + pmet_r_3818 [endoplasmic reticulum membrane] => phosphatidyl-L-serine (1-16:1, 2-18:1) [Golgi membrane]
   Genes: A0A0X8HUL3_9SACH

958. phosphatidyl-L-serine (1-16:1, 2-18:1) transport, ER membrane-cell envelope (No1)
   phosphatidyl-L-serine (1-16:1, 2-18:1) [endoplasmic reticulum membrane] + 1.0288e-10 prot_A0A0X8HRB5 [cytoplasm] => phosphatidyl-L-serine (1-16:1, 2-18:1) [cell envelope]
   Genes: A0A0X8HRB5_9SACH

959. phosphatidyl-L-serine (1-16:1, 2-18:1) transport, ER membrane-cell envelope (reversible) (No1)
   phosphatidyl-L-serine (1-16:1, 2-18:1) [cell envelope] + 1.0288e-10 prot_A0A0X8HRB5 [cytoplasm] => phosphatidyl-L-serine (1-16:1, 2-18:1) [endoplasmic reticulum membrane]
   Genes: A0A0X8HRB5_9SACH

960. phosphatidyl-L-serine (1-16:1, 2-18:1) transport, ER membrane-Golgi membrane (reversible) (No2)
   1.0288e-10 prot_A0A0X8HUL3 [cytoplasm] + pmet_r_3818_REV [Golgi membrane] => phosphatidyl-L-serine (1-16:1, 2-18:1) [endoplasmic reticulum membrane]
   Genes: A0A0X8HUL3_9SACH

961. phosphatidyl-L-serine (1-18:0, 2-18:1) transport, ER membrane-Golgi membrane (No1)
   1.0288e-10 prot_A0A0X8HRB5 [cytoplasm] + pmet_r_3819 [endoplasmic reticulum membrane] => phosphatidyl-L-serine (1-18:0, 2-18:1) [Golgi membrane]
   Genes: A0A0X8HRB5_9SACH

962. phosphatidyl-L-serine (1-18:0, 2-18:1) transport, ER membrane-Golgi membrane (reversible) (arm)
   phosphatidyl-L-serine (1-18:0, 2-18:1) => pmet_r_3819_REV  (Golgi membrane)
   Genes: A0A0X8HRB5_9SACH or A0A0X8HUL3_9SACH

963. phosphatidyl-L-serine (1-18:0, 2-18:1) transport, ER membrane-Golgi membrane (reversible) (No1)
   1.0288e-10 prot_A0A0X8HRB5 [cytoplasm] + pmet_r_3819_REV [Golgi membrane] => phosphatidyl-L-serine (1-18:0, 2-18:1) [endoplasmic reticulum membrane]
   Genes: A0A0X8HRB5_9SACH

964. phosphatidyl-L-serine (1-18:0, 2-18:1) [endoplasmic reticulum membrane] SLIME rxn
   phosphatidyl-L-serine (1-18:0, 2-18:1) [endoplasmic reticulum membrane] => 0.790072 phosphatidyl-L-serine backbone [endoplasmic reticulum membrane] + 0.284483 C18:0 chain [cytoplasm] + 0.282467 C18:1 chain [cytoplasm]
   Note: NOTES: pseudo-reaction part of the SLIMEr formalism (PR #112); units in mg/gDWh

965. phosphatidyl-L-serine (1-18:0, 2-18:1) transport, ER membrane-mitochondrial membrane
   phosphatidyl-L-serine (1-18:0, 2-18:1) [endoplasmic reticulum membrane] => phosphatidyl-L-serine (1-18:0, 2-18:1) [mitochondrial membrane]

966. phosphatidyl-L-serine (1-18:0, 2-18:1) transport, ER membrane-mitochondrial membrane (reversible)
   phosphatidyl-L-serine (1-18:0, 2-18:1) [mitochondrial membrane] => phosphatidyl-L-serine (1-18:0, 2-18:1) [endoplasmic reticulum membrane]

967. phosphatidyl-L-serine (1-18:0, 2-18:1) transport, ER membrane-vacuolar membrane
   phosphatidyl-L-serine (1-18:0, 2-18:1) [endoplasmic reticulum membrane] => phosphatidyl-L-serine (1-18:0, 2-18:1) [vacuolar membrane]

968. phosphatidyl-L-serine (1-18:0, 2-18:1) transport, ER membrane-vacuolar membrane (reversible)
   phosphatidyl-L-serine (1-18:0, 2-18:1) [vacuolar membrane] => phosphatidyl-L-serine (1-18:0, 2-18:1) [endoplasmic reticulum membrane]

969. phosphatidyl-L-serine (1-18:0, 2-18:1) transport, ER membrane-Golgi membrane (arm)
   phosphatidyl-L-serine (1-18:0, 2-18:1) => pmet_r_3819  (endoplasmic reticulum membrane)
   Genes: A0A0X8HRB5_9SACH or A0A0X8HUL3_9SACH

970. phosphatidyl-L-serine (1-18:0, 2-18:1) transport, ER membrane-Golgi membrane (No2)
   1.0288e-10 prot_A0A0X8HUL3 [cytoplasm] + pmet_r_3819 [endoplasmic reticulum membrane] => phosphatidyl-L-serine (1-18:0, 2-18:1) [Golgi membrane]
   Genes: A0A0X8HUL3_9SACH

971. phosphatidyl-L-serine (1-18:0, 2-18:1) transport, ER membrane-cell envelope (No1)
   phosphatidyl-L-serine (1-18:0, 2-18:1) [endoplasmic reticulum membrane] + 1.0288e-10 prot_A0A0X8HRB5 [cytoplasm] => phosphatidyl-L-serine (1-18:0, 2-18:1) [cell envelope]
   Genes: A0A0X8HRB5_9SACH

972. phosphatidyl-L-serine (1-18:0, 2-18:1) transport, ER membrane-cell envelope (reversible) (No1)
   phosphatidyl-L-serine (1-18:0, 2-18:1) [cell envelope] + 1.0288e-10 prot_A0A0X8HRB5 [cytoplasm] => phosphatidyl-L-serine (1-18:0, 2-18:1) [endoplasmic reticulum membrane]
   Genes: A0A0X8HRB5_9SACH

973. phosphatidyl-L-serine (1-18:0, 2-18:1) transport, ER membrane-Golgi membrane (reversible) (No2)
   1.0288e-10 prot_A0A0X8HUL3 [cytoplasm] + pmet_r_3819_REV [Golgi membrane] => phosphatidyl-L-serine (1-18:0, 2-18:1) [endoplasmic reticulum membrane]
   Genes: A0A0X8HUL3_9SACH

974. phosphatidyl-L-serine (1-18:1, 2-18:1) transport, ER membrane-Golgi membrane (No1)
   1.0288e-10 prot_A0A0X8HRB5 [cytoplasm] + pmet_r_3820 [endoplasmic reticulum membrane] => phosphatidyl-L-serine (1-18:1, 2-18:1) [Golgi membrane]
   Genes: A0A0X8HRB5_9SACH